# GRMZM5G870592 targets

Organism: Zea mays
Source: PlantRegMap
Method: promoter motif matches that lie in conserved elements or pass the FunTFBS conservation filter

Targets with a functional binding site (FunTFBS) (15):
AC193754.3_FG008, GRMZM2G008374, GRMZM2G010783, GRMZM2G016948, GRMZM2G019746, GRMZM2G022996, GRMZM2G043783, GRMZM2G110398, GRMZM2G114432, GRMZM2G124051, GRMZM2G174565, GRMZM2G300500, GRMZM2G394979, GRMZM2G452717, GRMZM2G458665

Targets with a motif in a conserved element (16):
GRMZM2G444278, AC215290.3_FG002, GRMZM5G828422, AC185655.3_FG004, GRMZM2G012891, GRMZM2G043453, GRMZM5G800096, GRMZM2G162441, GRMZM2G071648, GRMZM2G119471, GRMZM2G081380, GRMZM2G157252, GRMZM2G074466, GRMZM2G127559, GRMZM2G128156, GRMZM5G837364

Family: MYB
